Organism: Truepera radiovictrix DSM 17093, genome GCF_000092425.1 (Deinococcota); 4 of 9 orthologous groups of one pathway present.

- LpxA, Acyl-[acyl carrier protein]--UDP-N-acetylglucosamine O-acyltransferase (COG1043; EC 2.3.1.129): TRAD_RS01595 (WP_049772909.1, 264 aa)
  a (3R)-hydroxyacyl-[ACP] + UDP-N-acetyl-alpha-D-glucosamine = a UDP-3-O-[(3R)-3-hydroxyacyl]-N-acetyl-alpha-D-glucosamine + holo-[ACP]
- LpxC, UDP-3-O-acyl-N-acetylglucosamine deacetylase (COG0774; EC 3.5.1.108): TRAD_RS01610 (WP_013176834.1, 260 aa)
  a UDP-3-O-[(3R)-3-hydroxyacyl]-N-acetyl-alpha-D-glucosamine + H2O = a UDP-3-O-[(3R)-3-hydroxyacyl]-alpha-D-glucosamine + acetate
- LpxD, UDP-3-O-[3-hydroxymyristoyl] glucosamine N-acyltransferase (COG1044; EC 2.3.1.191): TRAD_RS14965 (WP_013176835.1, 954 aa)
  a UDP-3-O-[(3R)-3-hydroxyacyl]-alpha-D-glucosamine + a (3R)-hydroxyacyl-[ACP] = a UDP-2-N,3-O-bis[(3R)-3-hydroxyacyl]-alpha-D-glucosamine + holo-[ACP] + H(+)
- LpxB, Lipid A disaccharide synthetase (COG0763; EC 2.4.1.182): TRAD_RS01590 (WP_013176830.1, 407 aa)
  a lipid X + a UDP-2-N,3-O-bis[(3R)-3-hydroxyacyl]-alpha-D-glucosamine = a lipid A disaccharide + UDP + H(+)
Not found in this genome: LpxK (COG1663), KdsA (COG2877), KdsB (COG1212), KdtA (COG1519), LpxP (COG1560)

Pathway or system: Lipid A biosynthesis.
